Galactose metabolism in Herpetosiphon aurantiacus DSM 785

Class: Carbohydrate metabolism. Proteins placed by automatic annotation (unreviewed entries).

Member: UDP-glucose--hexose-1-phosphate uridylyltransferase (EC 2.7.7.12). Genes: Haur_1038 (A9AZX9)
  alpha-D-galactose 1-phosphate + UDP-alpha-D-glucose = alpha-D-glucose 1-phosphate + UDP-alpha-D-galactose [RHEA:13989]
Member: UDP-glucose 4-epimerase (EC 5.1.3.2). Genes: Haur_1771 (A9B7N6)
  UDP-alpha-D-glucose = UDP-alpha-D-galactose [RHEA:22168]
